L-arginine biosynthesis in Rosellinia necatrix

Class: Amino-acid biosynthesis. Proteins placed by automatic annotation (unreviewed entries).

Sub-pathway: L-arginine from L-ornithine and carbamoyl phosphate
Step 3 of 3: argininosuccinate lyase (EC 4.3.2.1). Genes: A0A1S7UM08
  2-(N(omega)-L-arginino)succinate = fumarate + L-arginine [RHEA:24020]

Sub-pathway: N(2)-acetyl-L-ornithine from L-glutamate
Step 1 of 4: amino-acid N-acetyltransferase (EC 2.3.1.1). Genes: SAMD00023353_0104690 (A0A1S7UI99)
  L-glutamate + acetyl-CoA = N-acetyl-L-glutamate + CoA + H(+) [RHEA:24292]
Step 1 of 4: amino-acid N-acetyltransferase (EC 2.3.1.1); glutamate N-acetyltransferase (EC 2.3.1.35). Genes: SAMD00023353_5900340 (A0A1W2TWZ8)
  L-glutamate + acetyl-CoA = N-acetyl-L-glutamate + CoA + H(+) [RHEA:24292]
  N(2)-acetyl-L-ornithine + L-glutamate = N-acetyl-L-glutamate + L-ornithine [RHEA:15349]

Not placed at a step:
Other members. Genes: SAMD00023353_0105460 (A0A1S7UJ25), SAMD00023353_0502890 (A0A1S7UKQ8), SAMD00023353_3000830 (A0A1S8A8G9), SAMD00023353_2300680 (A0A1W2TGH2), SAMD00023353_6000550 (A0A1W2TS21)
